# Pseudomonas phage JG024

Carbohydrate-active enzymes of this genome, by CAZy family (locus or protein name [GenBank protein]).
Taxonomy ID: 749447
Lineage: Viruses; Duplodnaviria; Heunggongvirae; Uroviricota; Caudoviricetes; Caudoviricetes incertae sedis; Lindbergviridae; Pbunavirus; Pbunavirus JG024; Pseudomonas virus JG024
Glycoside Hydrolases (GH) in 2 proteins

GH19
  PJG24_048 [ADF29341.1]
GH23
  PJG24_040 [ADF29333.1]